Lysine biosynthesis in Haliangium ochraceum DSM 14365

Genome GCF_000024805.1 (Myxococcota); 10 of 12 orthologous groups present.

- MetL1, Aspartate kinase (COG0527; EC 2.7.2.4): HOCH_RS08665 (WP_012826943.1, 397 aa), HOCH_RS21535 (WP_199350884.1, 379 aa), HOCH_RS24515 (WP_012830028.1, 412 aa), HOCH_RS30650 (WP_012831234.1, 394 aa), HOCH_RS32175 (WP_012831536.1, 446 aa)
  L-aspartate + ATP = 4-phospho-L-aspartate + ADP
- Asd, Aspartate-semialdehyde dehydrogenase (COG0136; EC 1.2.1.11): HOCH_RS12425 (WP_012827684.1, 368 aa), HOCH_RS21530 (WP_012829451.1, 344 aa), HOCH_RS30670 (WP_012831238.1, 368 aa)
  L-aspartate 4-semialdehyde + phosphate + NADP(+) = 4-phospho-L-aspartate + NADPH + H(+)
- DapA, 4-hydroxy-tetrahydrodipicolinate synthase (COG0329; EC 4.3.3.7): HOCH_RS11925 (WP_269821714.1, 285 aa)
  L-aspartate 4-semialdehyde + pyruvate = (2S,4S)-4-hydroxy-2,3,4,5-tetrahydrodipicolinate + H2O + H(+)
- DapB, 4-hydroxy-tetrahydrodipicolinate reductase (COG0289; EC 1.17.1.8): HOCH_RS11930 (WP_233104299.1, 261 aa)
  (1) (S)-2,3,4,5-tetrahydrodipicolinate + NAD(+) + H2O = (2S,4S)-4-hydroxy-2,3,4,5-tetrahydrodipicolinate + NADH + H(+). (2) (S)-2,3,4,5-tetrahydrodipicolinate + NADP(+) + H2O = (2S,4S)-4-hydroxy-2,3,4,5-tetrahydrodipicolinate + NADPH + H(+)
- DapD, Tetrahydrodipicolinate N-succinyltransferase (COG2171; EC 2.3.1.117): HOCH_RS26175 (WP_012830349.1, 279 aa)
  (S)-2,3,4,5-tetrahydrodipicolinate + succinyl-CoA + H2O = (S)-2-succinylamino-6-oxoheptanedioate + CoA
- DapF, Diaminopimelate epimerase (COG0253; EC 5.1.1.7): HOCH_RS15995 (WP_012828368.1, 326 aa)
  (2S,6S)-2,6-diaminopimelate = meso-2,6-diaminopimelate
- LysA, Diaminopimelate decarboxylase (COG0019; EC 4.1.1.20): HOCH_RS23490 (WP_012829833.1, 582 aa), HOCH_RS27395 (WP_012830588.1, 425 aa), HOCH_RS29890 (WP_045119542.1, 477 aa), HOCH_RS32320 (WP_012831566.1, 399 aa)
  meso-2,6-diaminopimelate + H(+) = L-lysine + CO2
- LysX, LysW-2-aminoadipate ligase (COG0189; EC 6.3.2.43): HOCH_RS00250 (WP_012825318.1, 317 aa), HOCH_RS06250 (WP_012826465.1, 324 aa), HOCH_RS28750 (WP_012830853.1, 486 aa), HOCH_RS29730 (WP_012831048.1, 301 aa)
  [amino-group carrier protein]-C-terminal-L-glutamate + L-2-aminoadipate + ATP = [amino-group carrier protein]-C-terminal-N-(1,4-dicarboxybutan-1-yl)-L-glutamine + ADP + phosphate + H(+)
- Lys2b, 2-aminoadipate reductase (COG3320; EC 1.2.1.31): HOCH_RS13360 (WP_012827868.1, 392 aa), HOCH_RS15905 (WP_012828350.1, 1542 aa), HOCH_RS37385 (WP_012831237.1, 1067 aa)
  (1) (S)-2-amino-6-oxohexanoate + NADP(+) + H2O = L-2-aminoadipate + NADPH + 2 H(+). (2) (S)-2-amino-6-oxohexanoate + NAD(+) + H2O = L-2-aminoadipate + NADH + 2 H(+)
- Saccharopine reductase, EC 1.5.1.10 (COG1748): HOCH_RS32315 (WP_012831565.1, 395 aa)
Not found in this genome: AbgB (COG1473), ARO8 (COG1167)
